Organism: Arabidopsis thaliana
Source: MapMan bin assignment (PLAZA 5.0)

Genes assigned to this bin (1):
- MCM2 (minichromosome maintenance (MCM2/3/5) family protein)

MapMan bin: Cell cycle organisation > DNA replication > preinitiation > MCM replicative DNA helicase complex > component MCM2
Identifier: 13.2.1.2.1
Parent bin: Cell cycle organisation > DNA replication > preinitiation > MCM replicative DNA helicase complex
